# Benzoate degradation - Actinobacillus pleuropneumoniae L20 (serotype 5b)
KEGG pathway apl00362
Organism: Actinobacillus pleuropneumoniae L20 (serotype 5b) (Prokaryotes > Bacteria > other Gammaproteobacteria > Actinobacillus)
Derived from the reference map by orthology, which does not show that the pathway is active here.
Class: Metabolism > Xenobiotics biodegradation and metabolism

Reactions
* Cyclohexane-1-carboxylate => trans-4-Hydroxycyclohexanecarboxylate. Cyclohexane-1-carboxylate + 2 Reduced ferredoxin + Oxygen + 2 H+ <=> trans-4-Hydroxycyclohexanecarboxylate + 2 Oxidized ferredoxin + H2O (R13327, EC 1.14.15.40). Catalysed by ferredoxin, 2Fe-2S: fdx (APL_0924).
* 3-Oxoadipyl-CoA => Succinyl-CoA + Acetyl-CoA. Succinyl-CoA + Acetyl-CoA <=> CoA + 3-Oxoadipyl-CoA (R00829, EC 2.3.1.16). Catalysed by acetyl-CoA acyltransferase: fadI (APL_0887).
* 3-Hydroxypimeloyl-CoA => 3-Oxopimeloyl-CoA. 3-Hydroxypimeloyl-CoA + NAD+ <=> 3-Oxopimeloyl-CoA + NADH + H+ (R05305, EC 1.1.1.35). Catalysed by 3-hydroxyacyl-CoA dehydrogenase / enoyl-CoA hydratase / 3-hydroxybutyryl-CoA epimerase: fadJ (APL_0888).
* 3-Oxopimeloyl-CoA => Glutaryl-CoA. 3-Oxopimeloyl-CoA + CoA <=> Glutaryl-CoA + Acetyl-CoA (R05586, EC 2.3.1.16). Catalysed by acetyl-CoA acyltransferase: fadI.
* Crotonoyl-CoA => (S)-3-Hydroxybutanoyl-CoA. (S)-3-Hydroxybutanoyl-CoA <=> Crotonoyl-CoA + H2O (R03026, EC 4.2.1.17). Catalysed by 3-hydroxyacyl-CoA dehydrogenase / enoyl-CoA hydratase / 3-hydroxybutyryl-CoA epimerase: fadJ.
* Acetoacetyl-CoA => Acetyl-CoA. 2 Acetyl-CoA <=> CoA + Acetoacetyl-CoA (R00238, EC 2.3.1.16). Catalysed by acetyl-CoA acyltransferase: fadI.
* Glutaconyl-1-CoA => Crotonoyl-CoA. Glutaconyl-1-CoA <=> Crotonoyl-CoA + CO2 (R03028, EC 1.3.8.6, 7.2.4.5). Catalysed by carboxybiotin decarboxylase: oadB (APL_1377).

Compounds on the reference map, across all species
Pyruvate; Acetyl-CoA; Oxaloacetate; Acetaldehyde; Catechol; Succinyl-CoA; Phenol; 4-Hydroxybenzoate; Benzoate; 2,3-Dihydroxybenzoate; 3,4-Dihydroxybenzoate; Acetoacetyl-CoA; Benzoyl-CoA; Glutaryl-CoA; Hydroquinone; 3-Hydroxybenzoate; 2-Hydroxy-2,4-pentadienoate; 2,5-Dihydroxybenzoate; 2-Hydroxymuconate semialdehyde; 3-Oxoadipate; Crotonoyl-CoA; Pimeloyl-CoA; (S)-3-Hydroxybutanoyl-CoA; 3-Carboxy-cis,cis-muconate; 2-Carboxy-2,5-dihydro-5-oxofuran-2-acetate; Benzene; Resorcinol; 2-Maleylacetate; 3-Oxoadipyl-CoA; Glutaconyl-1-CoA; cis,cis-Muconate; 2-Hydroxymuconate; 4-Methoxybenzoate; Benzene-1,2,4-triol; 4-Hydroxybenzoyl-CoA; gamma-Oxalocrotonate; 2-Oxo-2,3-dihydrofuran-5-acetate; 4-Hydroxy-2-oxopentanoate; 2-Pyrone-4,6-dicarboxylate; 3-Hydroxy-cis,cis-muconate; 4-Oxocyclohexanecarboxylate; cis-1,2-Dihydrobenzene-1,2-diol; 4-Carboxy-4-hydroxy-2-oxoadipate; (1E,3E)-4-Hydroxybuta-1,3-diene-1,2,4-tricarboxylate; trans-4-Hydroxycyclohexanecarboxylate; (1E)-4-Oxobut-1-ene-1,2,4-tricarboxylate; 3-Carboxy-2-hydroxymuconate semialdehyde; 4-Carboxy-2-hydroxymuconate semialdehyde; 3-Carboxy-2,5-dihydro-5-oxofuran-2-acetate; 2-Hydroxy-2-hydropyrone-4,6-dicarboxylate; Parapyruvate; 4-Methylene-2-oxoglutarate; (1R,6S)-1,6-Dihydroxycyclohexa-2,4-diene-1-carboxylate; Cyclohexa-1,5-diene-1-carbonyl-CoA; 2-Aminobenzenesulfonate; 3-Sulfocatechol; 3-Hydroxypimeloyl-CoA; 3-Oxopimeloyl-CoA; 6-Carboxyhex-2-enoyl-CoA; 6-Hydroxycyclohex-1-ene-1-carbonyl-CoA; Cyclohexa-2,5-diene-1-carbonyl-CoA; Cyclohexa-1,4-diene-1-carbonyl-CoA; Cyclohex-1-ene-1-carbonyl-CoA; 2-Hydroxycyclohexane-1-carbonyl-CoA; 2-Oxocyclohexane-1-carbonyl-CoA; 6-Oxocyclohex-1-ene-1-carbonyl-CoA; Cyclohexane-1-carboxylate; Cyclohexane-1-carbonyl-CoA; 5-Carboxy-2-pentenoyl-CoA; (S)-5-Oxo-2,5-dihydrofuran-2-acetate; 3,4-Didehydroadipyl-CoA; 3,4-Didehydroadipyl-CoA semialdehyde; 2,3-Epoxy-2,3-dihydrobenzoyl-CoA; 2,6-Dihydroxybenzoate; cis-4-Hydroxycyclohexane-1-carboxylate; 4-Oxocyclohex-2-ene-1-carboxylate; 4-Oxocyclohex-2,5-dienecarboxylate

Related pathways
* Glycolysis / Gluconeogenesis; Citrate cycle (TCA cycle); Tyrosine metabolism; Phenylalanine metabolism; Aminobenzoate degradation; Folate biosynthesis
